A KEGG organism pathway
Organism: Mesoterricola sediminis (Prokaryotes > Bacteria > Acidobacteriota > Mesoterricola)
The steps and any description are KEGG's general ones. This genome's genes are matched to them by orthology.

Reactions
Homogentisate => 4-Maleylacetoacetate. Homogentisate + Oxygen <=> 4-Maleylacetoacetate (R02519, EC 1.13.11.5). Catalysed by homogentisate 1,2-dioxygenase: hmgA (METESE_10750).
Lactoyl-CoA => (S)-Lactate. Lactoyl-CoA + Acetate <=> (S)-Lactate + Acetyl-CoA (R05508, EC 2.8.3.1). Catalysed by propionate CoA-transferase: METESE_33190.
Acrylamide => Acrylic acid. Acrylic acid + Ammonia <=> Acrylamide + H2O (R05551, EC 3.5.1.4). Catalysed by amidase: METESE_05600.
2-Phenylacetamide => Phenylacetic acid. 2-Phenylacetamide + H2O <=> Phenylacetic acid + Ammonia (R02540, EC 3.5.1.4). Catalysed by amidase: METESE_05600.

Name of this pathway: Styrene degradation - Mesoterricola sediminis
KEGG pathway msea00643
Class: Metabolism > Xenobiotics biodegradation and metabolism
